Organism: Buttiauxella brennerae ATCC 51605. Proteins placed by automatic annotation (unreviewed entries).

Member: dTDP-4-amino-4,6-dideoxygalactose transaminase (EC 2.6.1.59). Genes: wecE (M975_3954, A0A1B7IFU1)
  dTDP-4-amino-4,6-dideoxy-alpha-D-galactose + 2-oxoglutarate = dTDP-4-dehydro-6-deoxy-alpha-D-glucose + L-glutamate [RHEA:10368]
Member: UDP-N-acetylglucosamine 2-epimerase (non-hydrolyzing) (EC 5.1.3.14). Genes: wecB (M975_3951, A0A1B7IFW0)
  UDP-N-acetyl-alpha-D-glucosamine = UDP-N-acetyl-alpha-D-mannosamine [RHEA:17213]
Member: UDP-N-acetyl-D-mannosamine dehydrogenase (EC 1.1.1.336). Genes: wecC (M975_3952, A0A1B7IFV9)
  UDP-N-acetyl-alpha-D-mannosamine + 2 NAD(+) + H2O = UDP-N-acetyl-alpha-D-mannosaminouronate + 2 NADH + 3 H(+) [RHEA:25780]
Member: UDP-N-acetylglucosamine--undecaprenyl-phosphate N-acetylglucosaminephosphotransferase (EC 2.7.8.33). Genes: wecA (M975_3949, A0A1B7IFT3), wecA (M975_3599, A0A1B7IHP8)
  di-trans,octa-cis-undecaprenyl phosphate + UDP-N-acetyl-alpha-D-glucosamine = N-acetyl-alpha-D-glucosaminyl-di-trans,octa-cis-undecaprenyl diphosphate + UMP [RHEA:28090]
Member: lipopolysaccharide N-acetylmannosaminouronosyltransferase (EC 2.4.1.180). Genes: wecG (M975_3958, A0A1B7IFU8)
  UDP-N-acetyl-alpha-D-mannosaminouronate + N-acetyl-alpha-D-glucosaminyl-di-trans,octa-cis-undecaprenyl diphosphate = beta-D-ManNAcA-(1->4)-alpha-D-GlcNAc-di-trans,octa-cis-undecaprenyl diphosphate + UDP + H(+) [RHEA:28366]
Member: TDP-N-acetylfucosamine:lipid II N-acetylfucosaminyltransferase (EC 2.4.1.325). Genes: wecF (M975_3956, A0A1B7IFW2)
  beta-D-ManNAcA-(1->4)-alpha-D-GlcNAc-di-trans,octa-cis-undecaprenyl diphosphate + dTDP-4-acetamido-4,6-dideoxy-alpha-D-galactose = alpha-D-FucNAc4-(1->4)-beta-D-ManNAcA-(1->4)-D-GlcNAc-undecaprenyl diphosphate + dTDP + H(+) [RHEA:28759]
Member: dTDP-4-amino-4,6-dideoxy-D-galactose acyltransferase (EC 2.3.1.210). Genes: wecD (M975_3953, A0A1B7IFU0)
  dTDP-4-amino-4,6-dideoxy-alpha-D-galactose + acetyl-CoA = dTDP-4-acetamido-4,6-dideoxy-alpha-D-galactose + CoA + H(+) [RHEA:34443]
Other members. Genes: wzzE (M975_3950, A0A1B7IFS4), wzxE (M975_3955, A0A1B7IFT6), wzyE (M975_3957, A0A1B7IFY8), wecH (M975_3562, A0A1B7IHL3)

Pathway: enterobacterial common antigen biosynthesis (bacterial outer membrane biogenesis) in Buttiauxella brennerae ATCC 51605.
